Photosynthesis > photophosphorylation > cytochrome b6/f complex > assembly > CCS cytochrome f/c6 maturation system (system II)
Carica papaya, MapMan bin assignment (PLAZA 5.0)

Identifier: 1.1.2.9.2
Parent bin: Photosynthesis > photophosphorylation > cytochrome b6/f complex > assembly
Child terms with annotated genes: Photosynthesis > photophosphorylation > cytochrome b6/f complex > assembly > CCS cytochrome f/c6 maturation system (system II) > assembly factor (Ccs1/CcsB) (1); Photosynthesis > photophosphorylation > cytochrome b6/f complex > assembly > CCS cytochrome f/c6 maturation system (system II) > assembly factor (Ccs5/CcdA) (1)

Photosynthesis > photophosphorylation > cytochrome b6/f complex > assembly > CCS cytochrome f/c6 maturation system (system II) > assembly factor (Ccs1/CcsB) (1):
Cpa.g.sc62.105

Photosynthesis > photophosphorylation > cytochrome b6/f complex > assembly > CCS cytochrome f/c6 maturation system (system II) > assembly factor (Ccs5/CcdA) (1):
- Cpa.g.sc80.114
